A KEGG organism pathway
Organism: Scheffersomyces stipitis (Eukaryotes > Fungi > Ascomycetes > Pichiomycetes)
Genes are placed on KEGG's reference pathway by orthology. The organism may not use every step.

[Reaction sequence 1 (genes listed for only part of it)]
(1) L-Aspartate => 4-Phospho-L-aspartate. ATP + L-Aspartate <=> ADP + 4-Phospho-L-aspartate (R00480, EC 2.7.2.4). Catalysed by aspartate kinase: HOM3 (PICST_69242).
(2) 4-Phospho-L-aspartate => L-Aspartate 4-semialdehyde. L-Aspartate 4-semialdehyde + Orthophosphate + NADP+ <=> 4-Phospho-L-aspartate + NADPH + H+ (R02291, EC 1.2.1.11). Catalysed by aspartate-semialdehyde dehydrogenase: HOM2 (PICST_89195).
(3) L-Aspartate 4-semialdehyde <=> L-Homoserine. L-Homoserine + NAD+ <=> L-Aspartate 4-semialdehyde + NADH + H+ (R01773, EC 1.1.1.3). Catalysed by homoserine dehydrogenase: HOM6 (PICST_57619). Alternatively: L-Homoserine + NADP+ <=> L-Aspartate 4-semialdehyde + NADPH + H+ (R01775, EC 1.1.1.3). Catalysed by homoserine dehydrogenase: HOM6.
(4) L-Homoserine <=> O-Succinyl-L-homoserine. Succinyl-CoA + L-Homoserine <=> CoA + O-Succinyl-L-homoserine (R01777, EC 2.3.1.46). Catalysed by homoserine O-acetyltransferase/O-succinyltransferase: MET2 (PICST_76901).
(5) O-Succinyl-L-homoserine => L-Cystathionine. O-Succinyl-L-homoserine + L-Cysteine <=> L-Cystathionine + Succinate (R03260, EC 2.5.1.48). Catalysed by cystathionine gamma-synthase: PICST_36608.
(6) From the product of step 3: L-Homoserine => O-Phospho-L-homoserine. ATP + L-Homoserine <=> ADP + O-Phospho-L-homoserine (R01771, EC 2.7.1.39). Catalysed by homoserine kinase: THR1 (PICST_85224).
(7) O-Phospho-L-homoserine => L-Cystathionine. Reaction R13363. No gene is listed for this step.
(8) L-Cystathionine => L-Homocysteine. L-Cystathionine + H2O <=> L-Homocysteine + Ammonia + Pyruvate (R01286, EC 4.4.1.13). Catalysed by cysteine-S-conjugate beta-lyase: STR3 (PICST_54505).
(9) L-Homocysteine => L-Methionine. 5-Methyltetrahydropteroyltri-L-glutamate + L-Homocysteine <=> Tetrahydropteroyltri-L-glutamate + L-Methionine (R04405, EC 2.1.1.14). Catalysed by 5-methyltetrahydropteroyltriglutamate--homocysteine methyltransferase: MET6 (PICST_78051).

[Reaction sequence 2 (genes listed for only part of it)]
(1) L-Methionine => S-Adenosyl-L-methionine. Orthophosphate + Diphosphate + S-Adenosyl-L-methionine <=> ATP + L-Methionine + H2O (R00177, EC 2.5.1.6). Catalysed by S-adenosylmethionine synthetase: SAM2 (PICST_65158).
(2) S-Adenosyl-L-methionine => S-Adenosylmethioninamine. S-Adenosyl-L-methionine + H+ <=> S-Adenosylmethioninamine + CO2 (R00178, EC 4.1.1.50). Catalysed by S-adenosylmethionine decarboxylase: SPE2 (PICST_85160).
(3) S-Adenosylmethioninamine => 5'-Methylthioadenosine. S-Adenosylmethioninamine + Putrescine <=> 5'-Methylthioadenosine + Spermidine (R01920, EC 2.5.1.16). Catalysed by spermidine synthase: PICST_84352.
(4) 5'-Methylthioadenosine => 5-Methylthio-D-ribose. Reaction R01401. No gene is listed for this step.
(5) 5-Methylthio-D-ribose => S-Methyl-5-thio-D-ribose 1-phosphate. Reaction R04143. No gene is listed for this step.
* Alternative to steps 4-5: 5'-Methylthioadenosine => S-Methyl-5-thio-D-ribose 1-phosphate. 5'-Methylthioadenosine + Orthophosphate <=> Adenine + S-Methyl-5-thio-D-ribose 1-phosphate (R01402, EC 2.4.2.28). Catalysed by 5'-methylthioadenosine phosphorylase: PICST_65182.
(6) S-Methyl-5-thio-D-ribose 1-phosphate <=> S-Methyl-5-thio-D-ribulose 1-phosphate (R04420, EC 5.3.1.23). Catalysed by methylthioribose-1-phosphate isomerase: PICST_40776.
(7) S-Methyl-5-thio-D-ribulose 1-phosphate => 2,3-Diketo-5-methylthiopentyl-1-phosphate. S-Methyl-5-thio-D-ribulose 1-phosphate <=> 2,3-Diketo-5-methylthiopentyl-1-phosphate + H2O (R07392, EC 4.2.1.109). Catalysed by methylthioribulose-1-phosphate dehydratase: MTN2 (PICST_89976).
(8) 2,3-Diketo-5-methylthiopentyl-1-phosphate => 2-Hydroxy-3-keto-5-methylthiopentenyl-1-phosphate. Reaction R07393. No gene is listed for this step.
(9) 2-Hydroxy-3-keto-5-methylthiopentenyl-1-phosphate => 1,2-Dihydroxy-5-(methylthio)pent-1-en-3-one. Reaction R07394. No gene is listed for this step.
* Alternative to steps 8-9: 2,3-Diketo-5-methylthiopentyl-1-phosphate => 1,2-Dihydroxy-5-(methylthio)pent-1-en-3-one. 2,3-Diketo-5-methylthiopentyl-1-phosphate + H2O <=> 1,2-Dihydroxy-5-(methylthio)pent-1-en-3-one + Orthophosphate (R07395, EC 3.1.3.77). Catalysed by enolase-phosphatase E1: PICST_44113.
(10) 1,2-Dihydroxy-5-(methylthio)pent-1-en-3-one => 4-Methylthio-2-oxobutanoic acid. 1,2-Dihydroxy-5-(methylthio)pent-1-en-3-one + Oxygen <=> 4-Methylthio-2-oxobutanoic acid + Formate (R07364, EC 1.13.11.54). Catalysed by 1,2-dihydroxy-3-keto-5-methylthiopentene dioxygenase: PICST_37619.
(11) 4-Methylthio-2-oxobutanoic acid => L-Methionine. Reaction R07396 or R12507. No gene is listed for this step.

[Reaction sequence 3]
(1) L-Serine + L-Homocysteine => L-Cystathionine. L-Serine + L-Homocysteine <=> L-Cystathionine + H2O (R01290, EC 4.2.1.22). Catalysed by cystathionine beta-synthase: CYS4 (PICST_77227).
(2) L-Cystathionine <=> L-Cysteine. L-Cystathionine + H2O <=> L-Cysteine + Ammonia + 2-Oxobutanoate (R01001, EC 4.4.1.1). Catalysed by cystathionine gamma-lyase: CYS3 (PICST_77247).

[Further reactions]
* S-Adenosyl-L-homocysteine => L-Homocysteine. S-Adenosyl-L-homocysteine + H2O <=> Adenosine + L-Homocysteine (R00192, EC 3.13.2.1). Catalysed by adenosylhomocysteinase: SAH1 (PICST_76463).
* O-Acetyl-L-serine + Hydrogen sulfide => L-Cysteine. O-Acetyl-L-serine + Hydrogen sulfide <=> L-Cysteine + Acetate (R00897, EC 2.5.1.47). Catalysed by cysteine synthase: CYK2 (PICST_30734), CYK1 (PICST_59891); O-acetylhomoserine/O-acetylserine sulfhydrylase: PICST_31162.
* S-Adenosylmethioninamine => 5'-Methylthioadenosine. S-Adenosylmethioninamine + Spermidine <=> 5'-Methylthioadenosine + Spermine (R02869, EC 2.5.1.22). Catalysed by spermine synthase: PICST_40259.
* 1,2-Dihydroxy-5-(methylthio)pent-1-en-3-one => 3-(Methylthio)propanoate. 1,2-Dihydroxy-5-(methylthio)pent-1-en-3-one + Oxygen <=> 3-(Methylthio)propanoate + Formate + CO (R07363, EC 1.13.11.53). Catalysed by 1,2-dihydroxy-3-keto-5-methylthiopentene dioxygenase: PICST_37619.
* L-Homocysteine => L-Methionine. S-Methyl-L-methionine + L-Homocysteine <=> 2 L-Methionine (R11063, EC 2.1.1.10). Catalysed by homocysteine S-methyltransferase: SAM4 (PICST_30270).
* L-Homoserine => O-Acetyl-L-homoserine. Acetyl-CoA + L-Homoserine <=> CoA + O-Acetyl-L-homoserine (R01776, EC 2.3.1.31). Catalysed by homoserine O-acetyltransferase/O-succinyltransferase: MET2.
* O-Acetyl-L-homoserine => L-Homocysteine. O-Acetyl-L-homoserine + Thiosulfate + Thioredoxin + H+ <=> L-Homocysteine + Sulfite + Thioredoxin disulfide + Acetate (R02026). Catalysed by cystathionine gamma-synthase: PICST_36608.
* O-Acetyl-L-homoserine => L-Cystathionine. O-Acetyl-L-homoserine + L-Cysteine <=> L-Cystathionine + Acetate (R03217, EC 2.5.1.48). Catalysed by cystathionine gamma-synthase: PICST_36608.
* O-Succinyl-L-homoserine => 2-Oxobutanoate. O-Succinyl-L-homoserine + H2O <=> 2-Oxobutanoate + Succinate + Ammonia (R00999, EC 2.5.1.48). Catalysed by cystathionine gamma-synthase: PICST_36608.
* 2-Oxobutanoate <=> (S)-2-Aminobutanoate. (S)-2-Aminobutanoate + 2-Oxoglutarate <=> 2-Oxobutanoate + L-Glutamate (R10991, EC 2.6.1.42). Catalysed by branched-chain amino acid aminotransferase: PICST_34985, BAT2 (PICST_84005).
* (S)-2-Aminobutanoate => gamma-L-Glutamyl-L-2-aminobutyrate. ATP + L-Glutamate + (S)-2-Aminobutanoate <=> ADP + Orthophosphate + gamma-L-Glutamyl-L-2-aminobutyrate (R10993, EC 6.3.2.2). Catalysed by glutamate---cysteine ligase catalytic subunit: GSH1 (PICST_62151).
* gamma-L-Glutamyl-L-2-aminobutyrate => Ophthalmate. ATP + gamma-L-Glutamyl-L-2-aminobutyrate + Glycine <=> ADP + Orthophosphate + Ophthalmate (R10994, EC 6.3.2.3). Catalysed by glutathione synthase: GSH2 (PICST_43206).
* O-Succinyl-L-homoserine => L-Homocysteine. O-Succinyl-L-homoserine + Hydrogen sulfide <=> L-Homocysteine + Succinate (R01288, EC 2.5.1.48). Catalysed by cystathionine gamma-synthase: PICST_36608.
* L-Cysteine <=> Pyruvate. L-Cysteine + H2O <=> Hydrogen sulfide + Pyruvate + Ammonia (R00782, EC 4.4.1.1, 4.4.1.13). Catalysed by cystathionine gamma-lyase: CYS3; cysteine-S-conjugate beta-lyase: STR3.
* L-Cysteine => 3-Sulfino-L-alanine. L-Cysteine + Oxygen <=> 3-Sulfino-L-alanine (R00893, EC 1.13.11.20). Catalysed by cysteine dioxygenase: CDG1 (PICST_43654).
* 3-Sulfino-L-alanine => 3-Sulfinylpyruvate. 3-Sulfino-L-alanine + 2-Oxoglutarate <=> 3-Sulfinylpyruvate + L-Glutamate (R02619, EC 2.6.1.1). Catalysed by aspartate aminotransferase, cytoplasmic: AAT22 (PICST_51039), AAT2 (PICST_66059); aspartate aminotransferase, mitochondrial: AAT1 (PICST_80440).
* Mercaptopyruvate => Pyruvate. Mercaptopyruvate + Thioredoxin <=> Hydrogen sulfide + Pyruvate + Thioredoxin disulfide (R03105, EC 2.8.1.2). Catalysed by thiosulfate/3-mercaptopyruvate sulfurtransferase: THT5 (PICST_60020).
* L-Cysteine <=> Mercaptopyruvate. L-Cysteine + 2-Oxoglutarate <=> Mercaptopyruvate + Glutamate (R00896, EC 2.6.1.1). Catalysed by aspartate aminotransferase, cytoplasmic: AAT22, AAT2; aspartate aminotransferase, mitochondrial: AAT1.
* L-Cysteate <=> 3-Sulfopyruvate. L-Cysteate + 2-Oxoglutarate <=> 3-Sulfopyruvate + L-Glutamate (R02433, EC 2.6.1.1). Catalysed by aspartate aminotransferase, cytoplasmic: AAT22, AAT2; aspartate aminotransferase, mitochondrial: AAT1.
* L-Cystine => Thiocysteine. L-Cystine + H2O <=> Pyruvate + Ammonia + Thiocysteine (R02408, EC 4.4.1.1, 4.4.1.13). Catalysed by cystathionine gamma-lyase: CYS3; cysteine-S-conjugate beta-lyase: STR3.
* L-Serine => Dehydroalanine. L-Serine <=> Dehydroalanine + H2O (R00590, EC 4.3.1.17). Catalysed by L-serine/L-threonine ammonia-lyase: PICST_30154, PICST_54974.
* O-Phospho-L-serine <=> 3-Phosphonooxypyruvate. O-Phospho-L-serine + 2-Oxoglutarate <=> 3-Phosphonooxypyruvate + L-Glutamate (R04173, EC 2.6.1.52). Catalysed by phosphoserine aminotransferase: SER1 (PICST_36392).
* 3-Phosphonooxypyruvate <=> 3-Phospho-D-glycerate. 3-Phospho-D-glycerate + NAD+ <=> 3-Phosphonooxypyruvate + NADH + H+ (R01513, EC 1.1.1.95). Catalysed by D-3-phosphoglycerate dehydrogenase / 2-oxoglutarate reductase: SER3 (PICST_87754).
* O-Phospho-L-serine => L-Cysteine. O-Phospho-L-serine + Hydrogen sulfide <=> L-Cysteine + Orthophosphate (R07274, EC 2.5.1.47). Catalysed by cysteine synthase: CYK2, CYK1.
* L-Methionine S-oxide => L-Methionine. L-Methionine + Thioredoxin disulfide + H2O <=> L-Methionine S-oxide + Thioredoxin (R02025, EC 1.8.4.14). Catalysed by L-methionine (R)-S-oxide reductase: PICST_48539.
* (2R)-3-Sulfolactate <=> 3-Sulfopyruvate. (2R)-3-Sulfolactate + NAD+ <=> 3-Sulfopyruvate + NADH + H+ (R07136, EC 1.1.1.37). Catalysed by malate dehydrogenase: MDHM (PICST_40132), MDH1 (PICST_66451), MDH2 (PICST_78343).

[Other genes on the map]
* ARO8 (PICST_66767): aromatic amino acid aminotransferase [K00838; EC 2.6.1.57, 2.6.1.39, 2.6.1.27, 2.6.1.5]

[Compounds on the reference map, across all species]
S-Adenosyl-L-methionine; S-Adenosyl-L-homocysteine; Pyruvate; L-Alanine; L-Aspartate; Glutathione; Sulfate; L-Serine; L-Methionine; Sulfite; L-Cysteine; 2-Oxobutanoate; L-Homocysteine; 5'-Methylthioadenosine; 3-Phospho-D-glycerate; L-Homoserine; Hydrogen sulfide; Methanethiol; L-Aspartate 4-semialdehyde; L-Cystine; L-Cysteate; 3-Sulfino-L-alanine; D-Cysteine; Mercaptopyruvate; O-Acetyl-L-serine; O-Phospho-L-serine; O-Acetyl-L-homoserine; O-Succinyl-L-homoserine; S-Adenosylmethioninamine; 4-Methylthio-2-oxobutanoic acid; 1-Aminocyclopropane-1-carboxylate; L-Homocystine; Thiocysteine; Dehydroalanine; L-Cystathionine; (S)-2-Aminobutanoate; L-Methionine S-oxide; 4-Phospho-L-aspartate; 5-Methylthio-D-ribose; N-Formylmethionine; 3-Phosphonooxypyruvate; S-Inosyl-L-homocysteine; S-Ribosyl-L-homocysteine; S-Methyl-5-thio-D-ribose 1-phosphate; S-Methyl-5-thio-D-ribulose 1-phosphate; Nicotianamine; Aminoacyl-L-methionine; S-Glutathionyl-L-cysteine; 3-Sulfinylpyruvate; 3-Sulfopyruvate; 3-Mercaptolactate; S-Sulfo-L-cysteine; Ethylene; 3-(Methylthio)propanoate; Sulfur dioxide; 1-Deoxy-D-xylulose 5-phosphate; HSO3-; (S)-3-Sulfolactate; (2R)-3-Sulfolactate; 1,2-Dihydroxy-5-(methylthio)pent-1-en-3-one; 2,3-Diketo-5-methylthiopentyl-1-phosphate; 2-Hydroxy-3-keto-5-methylthiopentenyl-1-phosphate; N-Acyl-L-homoserine lactone; 5'-S-Methyl-5'-thioinosine; gamma-L-Glutamyl-L-2-aminobutyrate; Ophthalmate; S-Methyl-1-thio-D-xylulose 5-phosphate

This pathway is Cysteine and methionine metabolism - Scheffersomyces stipitis.
KEGG pathway pic00270
Class: Metabolism > Amino acid metabolism

Cysteine and methionine are sulfur-containing amino acids. Cysteine is synthesized from serine through different pathways in different organism groups. In bacteria and plants, cysteine is converted from serine (via acetylserine) by transfer of hydrogen sulfide. In animals, methionine-derived homocysteine is used as sulfur source and its condensation product with serine (cystathionine) is converted to cysteine. Cysteine is metabolized to pyruvate in multiple routes. Methionine is an essential amino acid, which animals cannot synthesize. In bacteria and plants, methionine is synthesized from aspartate. S-Adenosylmethionine (SAM), synthesized from methionine and ATP, is a methyl group donor in many important transfer reactions including DNA methylation for regulation of gene expression. SAM may also be used to regenerate methionine in the methionine salvage pathway.

[Modules complete in this genome]
* Methionine salvage pathway (M00034)
* Cysteine biosynthesis, homocysteine + serine => cysteine (M00338)
* Methionine biosynthesis, aspartate => homoserine => methionine (M00017)

[Related pathways]
* Glycolysis / Gluconeogenesis; Alanine, aspartate and glutamate metabolism; Glycine, serine and threonine metabolism; Valine, leucine and isoleucine biosynthesis; Taurine and hypotaurine metabolism; Glutathione metabolism; Pyruvate metabolism; Propanoate metabolism; Pantothenate and CoA biosynthesis; Terpenoid backbone biosynthesis; Sulfur metabolism
